One subsystem of EMBL GEMs Gordonia paraffinivorans NBRC 108238, a genome-scale metabolic model of Gordonia paraffinivorans NBRC 108238: 15 reactions and 12 genes.
The model file names no subsystems; reactions are grouped by the subsystem or pathway that their identifiers have in BiGG, VMH, KEGG or MetaCyc, so a group may be only a fragment of its pathway.

1. Folate reductase, EC 1.5.1.3
   NADPH + Folate => 7,8-Dihydrofolate + NADP+  (cytosol)
   Genes: E1P53_RS05090 [WP_040526378_1]

2. Glycolaldehyde dehydrogenase, EC 1.2.1.21
   Glycolaldehyde + H2O + NAD+ => Glycolate + 2 H+ + NADH  (cytosol)
   Genes: WP_006898930.1 or WP_006899319.1

3. 2-amino-4-hydroxy-6-hydroxymethyldihydropteridine diphosphokinase
   ATP + 2 Amino 4 hydroxy 6 hydroxymethyl 7 8 dihydropteridine => AMP + H+ + 2 Amino 4 hydroxy 6 hydroxymethyl 7 8 dihydropteridine diphosphate  (cytosol)
   Genes: WP_006901648.1

4. Dihydropteroate synthase, EC 2.5.1.15
   4-Aminobenzoate + 2 Amino 4 hydroxy 6 hydroxymethyl 7 8 dihydropteridine diphosphate => Dihydropteroate + Diphosphate  (cytosol)
   Genes: folP [WP_006898619_1] or WP_006902282.1

5. Aminomethyltransferase, EC 2.1.2.10
   5-Formyltetrahydrofolate + H+ => H2O + 5,10-Methenyltetrahydrofolate  (cytosol)
   Genes: WP_006900672.1

6. Methenyltetrahydrofolate cyclohydrolase, EC 3.5.4.9
   H2O + 5,10-Methenyltetrahydrofolate <=> 10-Formyltetrahydrofolate + H+  (cytosol)
   Genes: WP_006900024.1

7. Formyltetrahydrofolate deformylase, EC 3.5.1.10
   10-Formyltetrahydrofolate + H2O => Formate + H+ + 5,6,7,8-Tetrahydrofolate  (cytosol)
   Genes: WP_006902312.1

8. Glycine Cleavage System, EC 2.1.2.10
   Glycine + NAD+ + 5,6,7,8-Tetrahydrofolate => CO2 + 5,10-Methylenetetrahydrofolate + NADH + Ammonium  (cytosol)
   Genes: WP_006900544.1

9. Methylenetetrahydrofolate dehydrogenase (NADP), EC 1.5.1.5
   5,10-Methylenetetrahydrofolate + NADP+ <=> 5,10-Methenyltetrahydrofolate + NADPH  (cytosol)
   Genes: WP_006900024.1

10. Tetrahydrofolate aminomethyltransferase, EC 2.1.2.10
   H2O + 5,10-Methenyltetrahydrofolate => 5-Formyltetrahydrofolate + H+  (cytosol)

11. 5 formethyltetrahydrofolate cyclo ligase, EC 6.3.3.2
   5-Formyltetrahydrofolate + ATP => ADP + 5,10-Methenyltetrahydrofolate + Phosphate  (cytosol)
   Genes: WP_006898909.1

12. Methylenetetrahydrofolate dehydrogenase  NAD, EC 1.5.1.15
   5,10-Methylenetetrahydrofolate + NAD+ => 5,10-Methenyltetrahydrofolate + NADH  (cytosol)
   Genes: WP_006900024.1

13. 5,10-methylenetetrahydrofolate reductase (NADH), EC 1.5.1.20
   2 H+ + 5,10-Methylenetetrahydrofolate + NADH => 5-Methyltetrahydrofolate + NAD+  (cytosol)
   Genes: WP_006900633.1

14. 5,10-methylenetetrahydrofolate reductase (NADH), EC 1.5.1.20
   H+ + 5,10-Methylenetetrahydrofolate + NADH => 5-Methyltetrahydrofolate + NAD+  (cytosol)
   Genes: WP_006900633.1

15. 5 10 methylenetetrahydrofolatereductase  NADPH, EC 1.5.1.20
   2 H+ + 5,10-Methylenetetrahydrofolate + NADPH => 5-Methyltetrahydrofolate + NADP+  (cytosol)
   Genes: WP_006900633.1

Subsystem: Folate Metabolism